Organism: Brachypodium distachyon
Source: PlantRegMap
Method: promoter motif matches that lie in conserved elements or pass the FunTFBS conservation filter

Targets with a functional binding site (FunTFBS) (35):
Bradi1g52425, Bradi5g18460, Bradi5g24227, Bradi3g50470, Bradi1g66677, Bradi2g49727, Bradi4g35620, Bradi2g16873, Bradi2g36850, Bradi1g16680, Bradi2g02085, Bradi1g44700, Bradi2g52317, Bradi5g17600, Bradi4g34270, Bradi3g30165, Bradi3g60360, Bradi2g19221, Bradi5g16250, Bradi1g03810, Bradi2g52720, Bradi1g76760, Bradi3g55710, Bradi4g44060, Bradi1g10430,
Bradi1g28090, Bradi2g49720, Bradi3g42100, Bradi4g24937, Bradi3g59130, Bradi1g64817, Bradi1g52420, Bradi1g51620, Bradi5g10402, Bradi3g55700

Targets with a motif in a conserved element (175):
Bradi3g11520, Bradi2g31560, Bradi2g09300, Bradi3g44780, Bradi3g02990, Bradi2g02176, Bradi2g58360, Bradi1g06425, Bradi1g72875, Bradi1g04300, Bradi2g62660, Bradi1g77193, Bradi2g05700, Bradi1g66840, Bradi1g50881, Bradi5g23210, Bradi2g50973, Bradi2g09177, Bradi1g13765, Bradi2g61500, Bradi1g65130, Bradi5g16530, Bradi1g53500, Bradi1g09415, Bradi1g43440,
Bradi1g76040, Bradi2g50030, Bradi2g25030, Bradi1g47696, Bradi1g20980, Bradi3g45952, Bradi2g60150, Bradi1g76298, Bradi1g72320, Bradi4g01270, Bradi2g21250, Bradi2g51530, Bradi5g11810, Bradi2g53140, Bradi1g75630, Bradi1g06637, Bradi2g00640, Bradi2g04460, Bradi1g03650, Bradi2g61965, Bradi1g70080, Bradi1g64640, Bradi2g25370, Bradi3g30110, Bradi5g10140,
Bradi3g08780, Bradi2g07450, Bradi4g05479, Bradi4g32130, Bradi2g06271, Bradi2g52760, Bradi2g00310, Bradi3g56801, Bradi4g33903, Bradi2g07100, Bradi1g76465, Bradi2g15950, Bradi2g09340, Bradi1g57570, Bradi3g03430, Bradi1g71270, Bradi4g08167, Bradi1g77179, Bradi3g39840, Bradi4g25998, Bradi2g13070, Bradi5g19845, Bradi2g53182, Bradi1g74050, Bradi2g57093,
Bradi1g47767, Bradi2g11560, Bradi2g16140, Bradi4g23540, Bradi1g20230, Bradi3g27370, Bradi1g31411, Bradi5g00516, Bradi5g21587, Bradi3g33920, Bradi2g22060, Bradi2g04990, Bradi1g55230, Bradi1g09513, Bradi4g28930, Bradi3g44790, Bradi5g19610, Bradi1g71410, Bradi1g30801, Bradi1g10380, Bradi1g14927, Bradi5g02940, Bradi3g20120, Bradi4g01945, Bradi2g09760,
Bradi4g44490, Bradi5g11970, Bradi1g38780, Bradi1g17400, Bradi2g41140, Bradi4g41137, Bradi2g61717, Bradi2g59480, Bradi2g03717, Bradi2g46670, Bradi2g06850, Bradi2g43650, Bradi2g05480, Bradi5g27050, Bradi1g16060, Bradi2g05990, Bradi1g55370, Bradi2g00300, Bradi1g03400, Bradi2g49207, Bradi3g32010, Bradi1g63010, Bradi2g52580, Bradi3g27390, Bradi1g09410,
Bradi1g49570, Bradi2g15410, Bradi2g31815, Bradi2g28060, Bradi1g25400, Bradi4g25970, Bradi4g37950, Bradi3g05091, Bradi1g54180, Bradi2g22927, Bradi2g44760, Bradi3g50397, Bradi3g34170, Bradi1g69780, Bradi3g39950, Bradi4g05995, Bradi3g51389, Bradi4g08720, Bradi2g40400, Bradi2g46250, Bradi2g05680, Bradi5g16520, Bradi1g13760, Bradi1g04730, Bradi2g42227,
Bradi2g48057, Bradi3g02980, Bradi4g23570, Bradi2g58500, Bradi1g76330, Bradi1g30656, Bradi3g26680, Bradi1g69725, Bradi2g50967, Bradi1g16170, Bradi3g01398, Bradi1g71420, Bradi2g51110, Bradi2g28470, Bradi1g75550, Bradi3g45200, Bradi1g19130, Bradi3g41834, Bradi2g51620, Bradi3g45810, Bradi2g22040, Bradi2g54920, Bradi2g14630, Bradi5g20870, Bradi3g37580

Regulon: Bradi1g20586 targets
